Vitamin B6 metabolism - Pseudonaja textilis (eastern brown snake)
KEGG pathway ptex00750
Organism: Pseudonaja textilis (eastern brown snake) (Eukaryotes > Animals > Reptiles > Squamata)
The steps and any description are KEGG's general ones. This genome's genes are matched to them by orthology.
Class: Metabolism > Metabolism of cofactors and vitamins

Reactions:
2-Oxo-3-hydroxy-4-phosphobutanoate <=> O-Phospho-4-hydroxy-L-threonine. O-Phospho-4-hydroxy-L-threonine + 2-Oxoglutarate <=> 2-Oxo-3-hydroxy-4-phosphobutanoate + L-Glutamate (R05085, EC 2.6.1.52). Catalysed by phosphoserine aminotransferase: PSAT1 (113438462).
Pyridoxine phosphate => Pyridoxal phosphate. Pyridoxine phosphate + Oxygen <=> Hydrogen peroxide + Pyridoxal phosphate (R00278, EC 1.4.3.5). Catalysed by pyridoxamine 5'-phosphate oxidase: PNPO (113442866).
Pyridoxal => Pyridoxal phosphate. ATP + Pyridoxal <=> ADP + Pyridoxal phosphate (R00174, EC 2.7.1.35). Catalysed by pyridoxine kinase: PDXK (113444803).
Pyridoxal phosphate => Pyridoxal. Pyridoxal phosphate + H2O <=> Pyridoxal + Orthophosphate (R00173, EC 3.1.3.74). Catalysed by pyridoxal phosphate phosphatase PHOSPHO2: PHOSPHO2 (113434090).
Pyridoxal => 4-Pyridoxate. Pyridoxal + Oxygen + H2O <=> 4-Pyridoxate + Hydrogen peroxide (R01709, EC 1.2.3.1). Catalysed by aldehyde oxidase: AOX1 (113433961).
Pyridoxine <=> Pyridoxal. Pyridoxine + Oxygen <=> Pyridoxal + Hydrogen peroxide (R01711, EC 1.4.3.5). Catalysed by pyridoxamine 5'-phosphate oxidase: PNPO.
Pyridoxine => Pyridoxine phosphate. ATP + Pyridoxine <=> ADP + Pyridoxine phosphate (R01909, EC 2.7.1.35). Catalysed by pyridoxine kinase: PDXK.
Pyridoxine phosphate => Pyridoxine. Pyridoxine + Orthophosphate <=> Pyridoxine phosphate + H2O (R01911, EC 3.1.3.74). Catalysed by pyridoxal phosphate phosphatase PHOSPHO2: PHOSPHO2.
Pyridoxamine phosphate => Pyridoxal phosphate. Pyridoxamine phosphate + H2O + Oxygen <=> Pyridoxal phosphate + Ammonia + Hydrogen peroxide (R00277, EC 1.4.3.5). Catalysed by pyridoxamine 5'-phosphate oxidase: PNPO.
Pyridoxamine <=> Pyridoxal. Pyridoxamine + H2O + Oxygen <=> Pyridoxal + Ammonia + Hydrogen peroxide (R01710, EC 1.4.3.5). Catalysed by pyridoxamine 5'-phosphate oxidase: PNPO.
Pyridoxamine => Pyridoxamine phosphate. ATP + Pyridoxamine <=> ADP + Pyridoxamine phosphate (R02493, EC 2.7.1.35). Catalysed by pyridoxine kinase: PDXK.
Pyridoxamine phosphate => Pyridoxamine. Pyridoxamine + Orthophosphate <=> Pyridoxamine phosphate + H2O (R02494, EC 3.1.3.74). Catalysed by pyridoxal phosphate phosphatase PHOSPHO2: PHOSPHO2.
